A KEGG organism pathway
Organism: Stanieria cyanosphaera (Prokaryotes > Bacteria > Cyanobacteriota > Stanieria)
Genes are placed on KEGG's reference pathway by orthology. The organism may not use every step.

Reaction sequence 1
(1) D-Glucose 1-phosphate => UDP-glucose. UTP + D-Glucose 1-phosphate <=> Diphosphate + UDP-glucose (R00289, EC 2.7.7.9). Catalysed by UTP--glucose-1-phosphate uridylyltransferase: Sta7437_0511.
(2) UDP-glucose => Amylose. UDP-glucose + Amylose <=> UDP + Amylose (R00292, EC 2.4.1.11). Catalysed by glycogen synthase: Sta7437_2609.
(3) From the substrate of step 1: D-Glucose 1-phosphate => ADP-glucose. ATP + D-Glucose 1-phosphate <=> Diphosphate + ADP-glucose (R00948, EC 2.7.7.27). Catalysed by glucose-1-phosphate adenylyltransferase: Sta7437_4128.
(4) ADP-glucose => Amylose. ADP-glucose + Amylose <=> ADP + Amylose (R02421, EC 2.4.1.21). Catalysed by starch synthase: Sta7437_3526, Sta7437_1914.
(5) Amylose <=> Starch (R02110, EC 2.4.1.18). Catalysed by 1,4-alpha-glucan branching enzyme: Sta7437_1800, Sta7437_1867, Sta7437_0885; 1,4-alpha-glucan branching enzyme: Sta7437_3277.

Reaction sequence 2
(1) Starch => D-Glucose 1-phosphate. Starch + Orthophosphate <=> Amylose + D-Glucose 1-phosphate (R02111, EC 2.4.1.1). Catalysed by glycogen phosphorylase: Sta7437_4778, Sta7437_3364, Sta7437_0626; 4-alpha-glucanotransferase: Sta7437_2263; pullulanase: Sta7437_4855.
(2) D-Glucose 1-phosphate <=> D-Glucose 6-phosphate (R08639, EC 5.4.2.2). Catalysed by phosphoglucomutase: Sta7437_0621.

Reaction sequence 3 (genes listed for only part of it)
(1) D-Glucose 1-phosphate => ADP-glucose. Reaction R00948 (Sta7437_4128), as in step 3 of reaction sequence 1.
(2) ADP-glucose => Amylose. Reaction R02421 (Sta7437_3526, Sta7437_1914), as in step 4 of reaction sequence 1.
(3) Amylose => Starch. Reaction R02110 (Sta7437_1800, Sta7437_1867, Sta7437_0885, Sta7437_3277), as in step 5 of reaction sequence 1.
(4) Starch => Maltodextrin. Reaction R11261. No gene is listed for this step.
(5) Maltodextrin <=> 1-alpha-D-[(1->4)-alpha-D-Glucosyl](n-1)-alpha-D-glucopyranoside (R01824, EC 5.4.99.15). Catalysed by (1->4)-alpha-D-glucan 1-alpha-D-glucosylmutase: Sta7437_1168.
(6) 1-alpha-D-[(1->4)-alpha-D-Glucosyl](n-1)-alpha-D-glucopyranoside => alpha,alpha-Trehalose. 1-alpha-D-[(1->4)-alpha-D-Glucosyl](n-1)-alpha-D-glucopyranoside + H2O <=> alpha,alpha-Trehalose + Maltodextrin (R11256, EC 3.2.1.141). Catalysed by maltooligosyltrehalose trehalohydrolase: Sta7437_1167.

Further reactions
- D-Glucose 1-phosphate => CDP-glucose. CTP + D-Glucose 1-phosphate <=> Diphosphate + CDP-glucose (R00956, EC 2.7.7.33). Catalysed by glucose-1-phosphate cytidylyltransferase: Sta7437_1481.
- D-Glucose => D-Glucose 6-phosphate. ATP + D-Glucose <=> ADP + D-Glucose 6-phosphate (R00299, EC 2.7.1.2). Catalysed by glucokinase: Sta7437_0965; glucokinase: Sta7437_4492.
- alpha,alpha-Trehalose => D-Glucose. alpha,alpha-Trehalose + H2O <=> 2 D-Glucose (R00010, EC 3.2.1.28). Catalysed by alpha,alpha-trehalase: Sta7437_3004.
- D-Glucose 6-phosphate <=> D-Fructose 6-phosphate (R00771, EC 5.3.1.9). Catalysed by glucose-6-phosphate isomerase: Sta7437_1944.
- Cellobiose => D-Glucose. Cellobiose + H2O <=> 2 D-Glucose (R00306, EC 3.2.1.21). Catalysed by beta-glucosidase: Sta7437_0920.
- Cellulose => Cellodextrin. Cellulose + H2O <=> Cellulose + Cellodextrin (R11307, EC 3.2.1.4). Catalysed by endoglucanase: Sta7437_0487, Sta7437_3712.
- Cellodextrin => Cellobiose + D-Glucose. Cellodextrin + (n-2) H2O <=> (n-2) D-Glucose + Cellobiose (R02887, EC 3.2.1.21). Catalysed by beta-glucosidase: Sta7437_0920.
- Cellodextrin <=> Cellobiose (R11308, EC 3.2.1.4). Catalysed by endoglucanase: Sta7437_0487, Sta7437_3712.
- Starch <=> Dextrin + Maltose (R02112, EC 3.2.1.1, 3.2.1.133). Catalysed by alpha-amylase: Sta7437_4301; cyclomaltodextrinase / maltogenic alpha-amylase / neopullulanase: Sta7437_1729.
- Maltose => D-Glucose + Amylose. Amylose + n D-Glucose <=> n Maltose (R05196, EC 2.4.1.25). Catalysed by 4-alpha-glucanotransferase: Sta7437_2263.
- Starch <=> Cyclomaltodextrin (R11260, EC 2.4.1.19). Catalysed by cyclomaltodextrin glucanotransferase: Sta7437_2573.
- Cyclomaltodextrin => Maltodextrin. Cyclomaltodextrin + H2O <=> Maltodextrin (R03122, EC 3.2.1.54). Catalysed by cyclomaltodextrinase / maltogenic alpha-amylase / neopullulanase: Sta7437_1729.
- Maltodextrin => Maltose. Maltodextrin + H2O <=> Maltose (R11262, EC 3.2.1.1, 3.2.1.133). Catalysed by alpha-amylase: Sta7437_4301; cyclomaltodextrinase / maltogenic alpha-amylase / neopullulanase: Sta7437_1729.
- Sucrose 6'-phosphate => Sucrose. Sucrose 6'-phosphate + H2O <=> Sucrose + Orthophosphate (R00805, EC 3.1.3.24). Catalysed by sucrose-6-phosphatase: Sta7437_2821.
- D-Fructose => D-Fructose 6-phosphate. ATP + D-Fructose <=> ADP + D-Fructose 6-phosphate (R00760, EC 2.7.1.4). Catalysed by fructokinase: Sta7437_3474.
- D-Fructose + UDP-glucose => Sucrose. UDP-glucose + D-Fructose <=> UDP + Sucrose (R00806, EC 2.4.1.13). Catalysed by sucrose synthase: Sta7437_0897.
- Sucrose <=> D-Fructose + D-Glucose 1-phosphate. Sucrose + Orthophosphate <=> D-Fructose + D-Glucose 1-phosphate (R00803, EC 2.4.1.7). Catalysed by sucrose phosphorylase: Sta7437_2017.
- beta-D-Glucoside => D-Glucose. beta-D-Glucoside + H2O <=> D-Glucose + ROH (R03527, EC 3.2.1.21). Catalysed by beta-glucosidase: Sta7437_0920.

Name of this pathway: Starch and sucrose metabolism - Stanieria cyanosphaera
KEGG pathway scs00500
Class: Metabolism > Carbohydrate metabolism

Modules complete in this genome
- Glycogen degradation, glycogen => glucose-6P (M00855)
- Glycogen biosynthesis, glucose-1P => glycogen/starch (M00854)
